BGIOSGA026464 targets (part 1 of 8)
Oryza sativa Indica Group, PlantRegMap

Method: promoter scan with the factor's binding motif, no further support

Genes with the motif in their promoter (14590):
BGIOSGA019441, BGIOSGA027740, BGIOSGA008618, BGIOSGA032897, BGIOSGA023727, BGIOSGA040138, BGIOSGA007463, BGIOSGA017944, BGIOSGA012133, BGIOSGA000766, BGIOSGA001313, BGIOSGA012418, BGIOSGA031239, BGIOSGA023455, BGIOSGA031058, BGIOSGA002999, BGIOSGA000035, BGIOSGA001452, BGIOSGA001699, BGIOSGA010082, BGIOSGA016221, BGIOSGA008833, BGIOSGA028686, BGIOSGA026688, BGIOSGA034748,
BGIOSGA009443, BGIOSGA007326, BGIOSGA008961, BGIOSGA000028, BGIOSGA017198, BGIOSGA010047, BGIOSGA030862, BGIOSGA008844, BGIOSGA007144, BGIOSGA007996, BGIOSGA032870, BGIOSGA016979, BGIOSGA010731, BGIOSGA002683, BGIOSGA033452, BGIOSGA013912, BGIOSGA011116, BGIOSGA008578, BGIOSGA008701, BGIOSGA032644, BGIOSGA017973, BGIOSGA015811, BGIOSGA001799, BGIOSGA017077, BGIOSGA017322,
BGIOSGA002779, BGIOSGA009089, BGIOSGA005822, BGIOSGA012636, BGIOSGA016662, BGIOSGA002713, BGIOSGA003796, BGIOSGA031959, BGIOSGA023073, BGIOSGA037288, BGIOSGA015137, BGIOSGA019369, BGIOSGA036162, BGIOSGA010286, BGIOSGA023291, BGIOSGA018098, BGIOSGA015911, BGIOSGA010632, BGIOSGA006381, BGIOSGA032760, BGIOSGA030899, BGIOSGA017697, BGIOSGA033002, BGIOSGA009120, BGIOSGA005247,
BGIOSGA024330, BGIOSGA018793, BGIOSGA016638, BGIOSGA000615, BGIOSGA014792, BGIOSGA015558, BGIOSGA015963, BGIOSGA011219, BGIOSGA027775, BGIOSGA015202, BGIOSGA022917, BGIOSGA035405, BGIOSGA002451, BGIOSGA032592, BGIOSGA027735, BGIOSGA027878, BGIOSGA036529, BGIOSGA006646, BGIOSGA019128, BGIOSGA011134, BGIOSGA007751, BGIOSGA008885, BGIOSGA029008, BGIOSGA015212, BGIOSGA016132,
BGIOSGA004656, BGIOSGA001325, BGIOSGA037027, BGIOSGA021278, BGIOSGA034360, BGIOSGA030934, BGIOSGA031196, BGIOSGA033106, BGIOSGA015232, BGIOSGA007386, BGIOSGA000238, BGIOSGA027293, BGIOSGA037574, BGIOSGA004069, BGIOSGA005749, BGIOSGA022015, BGIOSGA029906, BGIOSGA013430, BGIOSGA032164, BGIOSGA032257, BGIOSGA027986, BGIOSGA022681, BGIOSGA024140, BGIOSGA034240, BGIOSGA019290,
BGIOSGA030523, BGIOSGA031604, BGIOSGA011273, BGIOSGA015318, BGIOSGA037367, BGIOSGA006179, BGIOSGA008237, BGIOSGA014315, BGIOSGA037777, BGIOSGA040275, BGIOSGA017925, BGIOSGA023774, BGIOSGA027256, BGIOSGA007493, BGIOSGA011525, BGIOSGA027533, BGIOSGA011514, BGIOSGA027403, BGIOSGA030587, BGIOSGA029347, BGIOSGA014925, BGIOSGA032858, BGIOSGA018008, BGIOSGA030958, BGIOSGA022971,
BGIOSGA037081, BGIOSGA004364, BGIOSGA017861, BGIOSGA036913, BGIOSGA037634, BGIOSGA022002, BGIOSGA001481, BGIOSGA001939, BGIOSGA024099, BGIOSGA040531, BGIOSGA020485, BGIOSGA010473, BGIOSGA024546, BGIOSGA021052, BGIOSGA028921, BGIOSGA012897, BGIOSGA023433, BGIOSGA028033, BGIOSGA001223, BGIOSGA020131, BGIOSGA023461, BGIOSGA003067, BGIOSGA017100, BGIOSGA036436, BGIOSGA038107,
BGIOSGA006031, BGIOSGA019529, BGIOSGA023250, BGIOSGA006213, BGIOSGA008107, BGIOSGA033730, BGIOSGA002484, BGIOSGA025938, BGIOSGA011233, BGIOSGA008909, BGIOSGA033495, BGIOSGA000969, BGIOSGA017080, BGIOSGA036210, BGIOSGA021469, BGIOSGA030888, BGIOSGA007352, BGIOSGA023277, BGIOSGA035462, BGIOSGA028424, BGIOSGA000190, BGIOSGA000423, BGIOSGA002296, BGIOSGA034538, BGIOSGA004981,
BGIOSGA023200, BGIOSGA037419, BGIOSGA037609, BGIOSGA021304, BGIOSGA018117, BGIOSGA032831, BGIOSGA017166, BGIOSGA035490, BGIOSGA012435, BGIOSGA018271, BGIOSGA027574, BGIOSGA010738, BGIOSGA030810, BGIOSGA035336, BGIOSGA035966, BGIOSGA020435, BGIOSGA012309, BGIOSGA034678, BGIOSGA040709, BGIOSGA034650, BGIOSGA008847, BGIOSGA008405, BGIOSGA033469, BGIOSGA015452, BGIOSGA028047,
BGIOSGA000110, BGIOSGA023126, BGIOSGA005754, BGIOSGA007638, BGIOSGA018654, BGIOSGA006777, BGIOSGA012760, BGIOSGA011488, BGIOSGA014322, BGIOSGA025508, BGIOSGA014694, BGIOSGA013433, BGIOSGA016949, BGIOSGA003390, BGIOSGA039544, BGIOSGA028021, BGIOSGA025489, BGIOSGA029374, BGIOSGA003239, BGIOSGA007480, BGIOSGA006376, BGIOSGA026493, BGIOSGA008416, BGIOSGA022572, BGIOSGA017837,
BGIOSGA009057, BGIOSGA020219, BGIOSGA000469, BGIOSGA003069, BGIOSGA028603, BGIOSGA022445, BGIOSGA023827, BGIOSGA037750, BGIOSGA034846, BGIOSGA037091, BGIOSGA038102, BGIOSGA020650, BGIOSGA002831, BGIOSGA002918, BGIOSGA039104, BGIOSGA017995, BGIOSGA018640, BGIOSGA007536, BGIOSGA034586, BGIOSGA001674, BGIOSGA005911, BGIOSGA007540, BGIOSGA034515, BGIOSGA035315, BGIOSGA031001,
BGIOSGA010224, BGIOSGA022173, BGIOSGA016109, BGIOSGA002873, BGIOSGA035901, BGIOSGA039797, BGIOSGA030833, BGIOSGA014074, BGIOSGA003339, BGIOSGA011646, BGIOSGA026042, BGIOSGA023922, BGIOSGA033399, BGIOSGA036054, BGIOSGA024395, BGIOSGA017653, BGIOSGA016224, BGIOSGA034355, BGIOSGA002516, BGIOSGA035419, BGIOSGA020471, BGIOSGA014440, BGIOSGA027681, BGIOSGA009924, BGIOSGA028121,
BGIOSGA020384, BGIOSGA024564, BGIOSGA020361, BGIOSGA015005, BGIOSGA021573, BGIOSGA036614, BGIOSGA012617, BGIOSGA001220, BGIOSGA033710, BGIOSGA009935, BGIOSGA027080, BGIOSGA001615, BGIOSGA033110, BGIOSGA019890, BGIOSGA035237, BGIOSGA007820, BGIOSGA031020, BGIOSGA024234, BGIOSGA003513, BGIOSGA018380, BGIOSGA008612, BGIOSGA037818, BGIOSGA035930, BGIOSGA003298, BGIOSGA008374,
BGIOSGA006567, BGIOSGA016903, BGIOSGA030472, BGIOSGA016727, BGIOSGA015508, BGIOSGA030754, BGIOSGA002414, BGIOSGA011264, BGIOSGA029852, BGIOSGA003306, BGIOSGA009202, BGIOSGA002144, BGIOSGA020561, BGIOSGA026491, BGIOSGA028665, BGIOSGA021033, BGIOSGA034932, BGIOSGA003432, BGIOSGA008657, BGIOSGA040310, BGIOSGA013856, BGIOSGA024772, BGIOSGA021682, BGIOSGA008963, BGIOSGA001029,
BGIOSGA001746, BGIOSGA004897, BGIOSGA005085, BGIOSGA016655, BGIOSGA006587, BGIOSGA018727, BGIOSGA019760, BGIOSGA032317, BGIOSGA012680, BGIOSGA034487, BGIOSGA016586, BGIOSGA033247, BGIOSGA010804, BGIOSGA011753, BGIOSGA026113, BGIOSGA026386, BGIOSGA000061, BGIOSGA021924, BGIOSGA007606, BGIOSGA006277, BGIOSGA011719, BGIOSGA021771, BGIOSGA013599, BGIOSGA011088, BGIOSGA036824,
BGIOSGA000441, BGIOSGA022357, BGIOSGA028001, BGIOSGA008426, BGIOSGA009062, BGIOSGA012462, BGIOSGA028043, BGIOSGA017374, BGIOSGA000706, BGIOSGA035849, BGIOSGA004235, BGIOSGA037618, BGIOSGA011745, BGIOSGA002147, BGIOSGA021113, BGIOSGA011340, BGIOSGA023813, BGIOSGA034113, BGIOSGA000934, BGIOSGA035380, BGIOSGA031617, BGIOSGA021547, BGIOSGA034880, BGIOSGA014332, BGIOSGA037836,
BGIOSGA012366, BGIOSGA012063, BGIOSGA015550, BGIOSGA032997, BGIOSGA021040, BGIOSGA024642, BGIOSGA008320, BGIOSGA008427, BGIOSGA031109, BGIOSGA031572, BGIOSGA039619, BGIOSGA002493, BGIOSGA003844, BGIOSGA028434, BGIOSGA011345, BGIOSGA021098, BGIOSGA033955, BGIOSGA026924, BGIOSGA036537, BGIOSGA026698, BGIOSGA039169, BGIOSGA003993, BGIOSGA016578, BGIOSGA009945, BGIOSGA023875,
BGIOSGA027715, BGIOSGA034971, BGIOSGA023134, BGIOSGA005242, BGIOSGA019463, BGIOSGA026311, BGIOSGA029302, BGIOSGA002587, BGIOSGA010497, BGIOSGA017592, BGIOSGA020221, BGIOSGA009192, BGIOSGA021912, BGIOSGA019713, BGIOSGA000328, BGIOSGA019160, BGIOSGA026127, BGIOSGA022903, BGIOSGA019648, BGIOSGA005202, BGIOSGA007584, BGIOSGA006941, BGIOSGA007852, BGIOSGA030916, BGIOSGA005524,
BGIOSGA026347, BGIOSGA039107, BGIOSGA033568, BGIOSGA026380, BGIOSGA001080, BGIOSGA020438, BGIOSGA011626, BGIOSGA030333, BGIOSGA018162, BGIOSGA004946, BGIOSGA027645, BGIOSGA031128, BGIOSGA014639, BGIOSGA029659, BGIOSGA025219, BGIOSGA031402, BGIOSGA022553, BGIOSGA012642, BGIOSGA023081, BGIOSGA036666, BGIOSGA008470, BGIOSGA029368, BGIOSGA036622, BGIOSGA007134, BGIOSGA034050,
BGIOSGA008140, BGIOSGA037351, BGIOSGA005031, BGIOSGA020237, BGIOSGA023006, BGIOSGA022486, BGIOSGA033560, BGIOSGA012163, BGIOSGA012286, BGIOSGA013117, BGIOSGA029071, BGIOSGA009624, BGIOSGA002138, BGIOSGA004681, BGIOSGA030357, BGIOSGA018547, BGIOSGA035862, BGIOSGA004468, BGIOSGA024743, BGIOSGA028423, BGIOSGA037490, BGIOSGA025703, BGIOSGA007671, BGIOSGA021728, BGIOSGA032745,
BGIOSGA003085, BGIOSGA034491, BGIOSGA030458, BGIOSGA030125, BGIOSGA004055, BGIOSGA023835, BGIOSGA021107, BGIOSGA025758, BGIOSGA035484, BGIOSGA026872, BGIOSGA010906, BGIOSGA030864, BGIOSGA001448, BGIOSGA021332, BGIOSGA032871, BGIOSGA027266, BGIOSGA021971, BGIOSGA025296, BGIOSGA024057, BGIOSGA031525, BGIOSGA027887, BGIOSGA028268, BGIOSGA022657, BGIOSGA036923, BGIOSGA028586,
BGIOSGA013523, BGIOSGA008766, BGIOSGA036661, BGIOSGA028503, BGIOSGA005386, BGIOSGA031081, BGIOSGA012603, BGIOSGA024251, BGIOSGA035244, BGIOSGA014022, BGIOSGA007220, BGIOSGA003997, BGIOSGA028442, BGIOSGA011581, BGIOSGA003935, BGIOSGA029632, BGIOSGA007351, BGIOSGA003181, BGIOSGA015149, BGIOSGA032278, BGIOSGA003177, BGIOSGA034031, BGIOSGA011709, BGIOSGA023709, BGIOSGA018675,
BGIOSGA017589, BGIOSGA000843, BGIOSGA033500, BGIOSGA026176, BGIOSGA036273, BGIOSGA002572, BGIOSGA033162, BGIOSGA021967, BGIOSGA010565, BGIOSGA034067, BGIOSGA023100, BGIOSGA019111, BGIOSGA012894, BGIOSGA029934, BGIOSGA016311, BGIOSGA015190, BGIOSGA022259, BGIOSGA009332, BGIOSGA007175, BGIOSGA034844, BGIOSGA006918, BGIOSGA038560, BGIOSGA007979, BGIOSGA000817, BGIOSGA017721,
BGIOSGA016596, BGIOSGA025499, BGIOSGA016015, BGIOSGA008539, BGIOSGA019744, BGIOSGA004109, BGIOSGA037653, BGIOSGA017797, BGIOSGA029605, BGIOSGA002498, BGIOSGA035510, BGIOSGA036961, BGIOSGA031916, BGIOSGA028825, BGIOSGA014487, BGIOSGA001703, BGIOSGA004472, BGIOSGA012416, BGIOSGA025027, BGIOSGA032543, BGIOSGA026826, BGIOSGA002160, BGIOSGA010159, BGIOSGA014621, BGIOSGA036044,
BGIOSGA037014, BGIOSGA037878, BGIOSGA026247, BGIOSGA009403, BGIOSGA007558, BGIOSGA026742, BGIOSGA029454, BGIOSGA035897, BGIOSGA037765, BGIOSGA018433, BGIOSGA008512, BGIOSGA030129, BGIOSGA036783, BGIOSGA020259, BGIOSGA024074, BGIOSGA028947, BGIOSGA026565, BGIOSGA018537, BGIOSGA004750, BGIOSGA035919, BGIOSGA035359, BGIOSGA027524, BGIOSGA020174, BGIOSGA022968, BGIOSGA013417,
BGIOSGA028357, BGIOSGA016488, BGIOSGA018089, BGIOSGA019871, BGIOSGA004641, BGIOSGA004153, BGIOSGA006707, BGIOSGA009125, BGIOSGA019292, BGIOSGA040586, BGIOSGA000911, BGIOSGA021647, BGIOSGA006522, BGIOSGA001730, BGIOSGA002746, BGIOSGA010780, BGIOSGA037692, BGIOSGA011099, BGIOSGA001022, BGIOSGA000751, BGIOSGA014797, BGIOSGA018795, BGIOSGA024301, BGIOSGA012784, BGIOSGA025196,
BGIOSGA007728, BGIOSGA009580, BGIOSGA032010, BGIOSGA009416, BGIOSGA018461, BGIOSGA032014, BGIOSGA036206, BGIOSGA028900, BGIOSGA036660, BGIOSGA005343, BGIOSGA016579, BGIOSGA038415, BGIOSGA025720, BGIOSGA014236, BGIOSGA035651, BGIOSGA029676, BGIOSGA003342, BGIOSGA007058, BGIOSGA014834, BGIOSGA030722, BGIOSGA003676, BGIOSGA022247, BGIOSGA030854, BGIOSGA036870, BGIOSGA003838,
BGIOSGA030780, BGIOSGA002875, BGIOSGA025217, BGIOSGA022177, BGIOSGA006264, BGIOSGA017300, BGIOSGA030414, BGIOSGA028017, BGIOSGA020645, BGIOSGA013884, BGIOSGA031882, BGIOSGA029858, BGIOSGA037445, BGIOSGA027830, BGIOSGA025294, BGIOSGA016753, BGIOSGA020629, BGIOSGA037191, BGIOSGA011666, BGIOSGA034796, BGIOSGA009622, BGIOSGA025671, BGIOSGA033165, BGIOSGA004673, BGIOSGA025336,
BGIOSGA024300, BGIOSGA009421, BGIOSGA012319, BGIOSGA015090, BGIOSGA036446, BGIOSGA023747, BGIOSGA000576, BGIOSGA019370, BGIOSGA005881, BGIOSGA023326, BGIOSGA036060, BGIOSGA036562, BGIOSGA023995, BGIOSGA017323, BGIOSGA000729, BGIOSGA029504, BGIOSGA037997, BGIOSGA010697, BGIOSGA029424, BGIOSGA023968, BGIOSGA031623, BGIOSGA013572, BGIOSGA004089, BGIOSGA009740, BGIOSGA017623,
BGIOSGA030728, BGIOSGA018877, BGIOSGA035520, BGIOSGA014763, BGIOSGA018544, BGIOSGA019244, BGIOSGA025760, BGIOSGA012412, BGIOSGA012214, BGIOSGA033978, BGIOSGA005891, BGIOSGA024728, BGIOSGA026327, BGIOSGA027522, BGIOSGA011372, BGIOSGA031622, BGIOSGA033829, BGIOSGA007963, BGIOSGA003438, BGIOSGA033395, BGIOSGA035458, BGIOSGA033663, BGIOSGA029298, BGIOSGA003657, BGIOSGA012947,
BGIOSGA019296, BGIOSGA010925, BGIOSGA018416, BGIOSGA003845, BGIOSGA023697, BGIOSGA022593, BGIOSGA016323, BGIOSGA032604, BGIOSGA018733, BGIOSGA034293, BGIOSGA019068, BGIOSGA004213, BGIOSGA037690, BGIOSGA013767, BGIOSGA014631, BGIOSGA027181, BGIOSGA034718, BGIOSGA032089, BGIOSGA039264, BGIOSGA006280, BGIOSGA037861, BGIOSGA006994, BGIOSGA020532, BGIOSGA013684, BGIOSGA007582,
BGIOSGA013709, BGIOSGA030155, BGIOSGA000550, BGIOSGA022188, BGIOSGA019806, BGIOSGA003175, BGIOSGA036218, BGIOSGA038232, BGIOSGA028802, BGIOSGA017519, BGIOSGA033461, BGIOSGA033468, BGIOSGA017343, BGIOSGA025435, BGIOSGA019685, BGIOSGA030972, BGIOSGA033050, BGIOSGA005211, BGIOSGA039835, BGIOSGA004577, BGIOSGA011528, BGIOSGA026862, BGIOSGA020728, BGIOSGA020478, BGIOSGA016082,
BGIOSGA023994, BGIOSGA036968, BGIOSGA016927, BGIOSGA011758, BGIOSGA001899, BGIOSGA029640, BGIOSGA029310, BGIOSGA000942, BGIOSGA005405, BGIOSGA014473, BGIOSGA010981, BGIOSGA004914, BGIOSGA012302, BGIOSGA019756, BGIOSGA024811, BGIOSGA037130, BGIOSGA007617, BGIOSGA015488, BGIOSGA004319, BGIOSGA033990, BGIOSGA006506, BGIOSGA009087, BGIOSGA023423, BGIOSGA027404, BGIOSGA006499,
BGIOSGA002488, BGIOSGA014055, BGIOSGA037886, BGIOSGA022059, BGIOSGA005274, BGIOSGA009168, BGIOSGA022297, BGIOSGA012962, BGIOSGA014735, BGIOSGA038698, BGIOSGA019700, BGIOSGA029614, BGIOSGA020122, BGIOSGA013275, BGIOSGA029867, BGIOSGA017685, BGIOSGA008330, BGIOSGA004911, BGIOSGA017348, BGIOSGA027639, BGIOSGA030506, BGIOSGA035427, BGIOSGA026142, BGIOSGA036569, BGIOSGA002907,
BGIOSGA013056, BGIOSGA022696, BGIOSGA002664, BGIOSGA009429, BGIOSGA035933, BGIOSGA019796, BGIOSGA026550, BGIOSGA018423, BGIOSGA028143, BGIOSGA015226, BGIOSGA016246, BGIOSGA012196, BGIOSGA025438, BGIOSGA022335, BGIOSGA002000, BGIOSGA016238, BGIOSGA004456, BGIOSGA016882, BGIOSGA004904, BGIOSGA010818, BGIOSGA011815, BGIOSGA008563, BGIOSGA032212, BGIOSGA011897, BGIOSGA014250,
BGIOSGA020720, BGIOSGA011726, BGIOSGA006422, BGIOSGA039417, BGIOSGA017784, BGIOSGA026927, BGIOSGA009952, BGIOSGA017489, BGIOSGA006973, BGIOSGA037371, BGIOSGA010813, BGIOSGA016919, BGIOSGA014199, BGIOSGA019082, BGIOSGA032400, BGIOSGA026211, BGIOSGA018039, BGIOSGA027003, BGIOSGA016818, BGIOSGA031445, BGIOSGA030627, BGIOSGA028880, BGIOSGA016003, BGIOSGA030174, BGIOSGA002259,
BGIOSGA016006, BGIOSGA024865, BGIOSGA033901, BGIOSGA023857, BGIOSGA006208, BGIOSGA020599, BGIOSGA030835, BGIOSGA002289, BGIOSGA000452, BGIOSGA022764, BGIOSGA007247, BGIOSGA030802, BGIOSGA005144, BGIOSGA004056, BGIOSGA026174, BGIOSGA020537, BGIOSGA016796, BGIOSGA026523, BGIOSGA025805, BGIOSGA011946, BGIOSGA016370, BGIOSGA020451, BGIOSGA029442, BGIOSGA019372, BGIOSGA033123,
BGIOSGA008351, BGIOSGA019261, BGIOSGA036761, BGIOSGA035091, BGIOSGA031758, BGIOSGA029392, BGIOSGA012533, BGIOSGA005559, BGIOSGA027201, BGIOSGA023565, BGIOSGA023869, BGIOSGA000246, BGIOSGA029379, BGIOSGA003975, BGIOSGA030838, BGIOSGA033003, BGIOSGA031943, BGIOSGA036593, BGIOSGA033011, BGIOSGA013457, BGIOSGA036675, BGIOSGA000007, BGIOSGA025986, BGIOSGA010335, BGIOSGA002266,
BGIOSGA003382, BGIOSGA022661, BGIOSGA033877, BGIOSGA004366, BGIOSGA026552, BGIOSGA011212, BGIOSGA037737, BGIOSGA023150, BGIOSGA020050, BGIOSGA018087, BGIOSGA019006, BGIOSGA033603, BGIOSGA010625, BGIOSGA010458, BGIOSGA021216, BGIOSGA033348, BGIOSGA005886, BGIOSGA035896, BGIOSGA008161, BGIOSGA033202, BGIOSGA034651, BGIOSGA018772, BGIOSGA012526, BGIOSGA029703, BGIOSGA007248,
BGIOSGA012932, BGIOSGA007371, BGIOSGA030408, BGIOSGA006351, BGIOSGA037057, BGIOSGA024321, BGIOSGA013841, BGIOSGA027185, BGIOSGA013701, BGIOSGA012324, BGIOSGA002577, BGIOSGA010622, BGIOSGA031025, BGIOSGA001250, BGIOSGA029672, BGIOSGA010032, BGIOSGA021124, BGIOSGA027136, BGIOSGA014924, BGIOSGA027400, BGIOSGA018285, BGIOSGA006871, BGIOSGA009801, BGIOSGA015235, BGIOSGA031017,
BGIOSGA032413, BGIOSGA017778, BGIOSGA020580, BGIOSGA015127, BGIOSGA018123, BGIOSGA012808, BGIOSGA019358, BGIOSGA005748, BGIOSGA030211, BGIOSGA005973, BGIOSGA025073, BGIOSGA003375, BGIOSGA024405, BGIOSGA018913, BGIOSGA012655, BGIOSGA007012, BGIOSGA020285, BGIOSGA034267, BGIOSGA014841, BGIOSGA020575, BGIOSGA023678, BGIOSGA025666, BGIOSGA006630, BGIOSGA002549, BGIOSGA024916,
BGIOSGA007932, BGIOSGA028216, BGIOSGA009547, BGIOSGA015207, BGIOSGA035759, BGIOSGA040645, BGIOSGA006799, BGIOSGA015667, BGIOSGA016170, BGIOSGA000585, BGIOSGA033608, BGIOSGA021703, BGIOSGA008931, BGIOSGA024673, BGIOSGA037933, BGIOSGA003337, BGIOSGA031382, BGIOSGA029830, BGIOSGA030465, BGIOSGA022423, BGIOSGA035608, BGIOSGA034222, BGIOSGA019136, BGIOSGA031745, BGIOSGA026865,
BGIOSGA032501, BGIOSGA023909, BGIOSGA021694, BGIOSGA017302, BGIOSGA007264, BGIOSGA026674, BGIOSGA018694, BGIOSGA033410, BGIOSGA012007, BGIOSGA019436, BGIOSGA000183, BGIOSGA013445, BGIOSGA003836, BGIOSGA022080, BGIOSGA005433, BGIOSGA031184, BGIOSGA032649, BGIOSGA029096, BGIOSGA001871, BGIOSGA007164, BGIOSGA007700, BGIOSGA009094, BGIOSGA018250, BGIOSGA029525, BGIOSGA031816,
BGIOSGA011414, BGIOSGA005683, BGIOSGA028991, BGIOSGA035102, BGIOSGA031172, BGIOSGA006172, BGIOSGA021498, BGIOSGA024035, BGIOSGA004002, BGIOSGA031527, BGIOSGA005439, BGIOSGA016434, BGIOSGA009625, BGIOSGA006290, BGIOSGA009506, BGIOSGA009613, BGIOSGA025125, BGIOSGA032300, BGIOSGA017067, BGIOSGA028700, BGIOSGA019260, BGIOSGA025193, BGIOSGA002555, BGIOSGA012355, BGIOSGA037218,
BGIOSGA008125, BGIOSGA026844, BGIOSGA021167, BGIOSGA036540, BGIOSGA020943, BGIOSGA007886, BGIOSGA021011, BGIOSGA023292, BGIOSGA011173, BGIOSGA021898, BGIOSGA031538, BGIOSGA017728, BGIOSGA024816, BGIOSGA011849, BGIOSGA019983, BGIOSGA005696, BGIOSGA022542, BGIOSGA017591, BGIOSGA031630, BGIOSGA018244, BGIOSGA019339, BGIOSGA006402, BGIOSGA011872, BGIOSGA017878, BGIOSGA002153,
BGIOSGA004165, BGIOSGA024971, BGIOSGA006993, BGIOSGA018845, BGIOSGA010171, BGIOSGA031060, BGIOSGA027494, BGIOSGA031865, BGIOSGA036140, BGIOSGA025871, BGIOSGA032820, BGIOSGA019229, BGIOSGA026131, BGIOSGA033793, BGIOSGA008431, BGIOSGA031156, BGIOSGA033031, BGIOSGA033891, BGIOSGA003989, BGIOSGA008749, BGIOSGA011804, BGIOSGA019228, BGIOSGA035410, BGIOSGA019367, BGIOSGA039874,
BGIOSGA038581, BGIOSGA018043, BGIOSGA024671, BGIOSGA019853, BGIOSGA028830, BGIOSGA016223, BGIOSGA032146, BGIOSGA038806, BGIOSGA033048, BGIOSGA009204, BGIOSGA025119, BGIOSGA033732, BGIOSGA009642, BGIOSGA008019, BGIOSGA034948, BGIOSGA005005, BGIOSGA034396, BGIOSGA027392, BGIOSGA001231, BGIOSGA021928, BGIOSGA024355, BGIOSGA006902, BGIOSGA026681, BGIOSGA008890, BGIOSGA011870,
BGIOSGA024282, BGIOSGA004535, BGIOSGA004343, BGIOSGA023894, BGIOSGA037807, BGIOSGA026870, BGIOSGA020836, BGIOSGA008727, BGIOSGA014081, BGIOSGA007980, BGIOSGA004161, BGIOSGA011057, BGIOSGA030652, BGIOSGA024059, BGIOSGA034997, BGIOSGA033112, BGIOSGA039682, BGIOSGA026998, BGIOSGA027425, BGIOSGA011690, BGIOSGA011540, BGIOSGA034527, BGIOSGA030893, BGIOSGA024198, BGIOSGA016480,
BGIOSGA036115, BGIOSGA025272, BGIOSGA009772, BGIOSGA004085, BGIOSGA009389, BGIOSGA015749, BGIOSGA021444, BGIOSGA016142, BGIOSGA009537, BGIOSGA031425, BGIOSGA011944, BGIOSGA021163, BGIOSGA000477, BGIOSGA015279, BGIOSGA035465, BGIOSGA000633, BGIOSGA004129, BGIOSGA009032, BGIOSGA029300, BGIOSGA002745, BGIOSGA023372, BGIOSGA027501, BGIOSGA027100, BGIOSGA037170, BGIOSGA001881,
BGIOSGA001839, BGIOSGA012496, BGIOSGA036886, BGIOSGA021446, BGIOSGA030293, BGIOSGA024635, BGIOSGA017649, BGIOSGA037955, BGIOSGA008339, BGIOSGA009583, BGIOSGA025945, BGIOSGA011100, BGIOSGA039137, BGIOSGA031004, BGIOSGA009379, BGIOSGA011272, BGIOSGA024898, BGIOSGA031526, BGIOSGA019504, BGIOSGA000717, BGIOSGA020647, BGIOSGA037673, BGIOSGA001642, BGIOSGA023358, BGIOSGA016409,
BGIOSGA033518, BGIOSGA001682, BGIOSGA020727, BGIOSGA022413, BGIOSGA011052, BGIOSGA005913, BGIOSGA020573, BGIOSGA011456, BGIOSGA004955, BGIOSGA020553, BGIOSGA007772, BGIOSGA000062, BGIOSGA025197, BGIOSGA033119, BGIOSGA023535, BGIOSGA036519, BGIOSGA007244, BGIOSGA012000, BGIOSGA000571, BGIOSGA033771, BGIOSGA008850, BGIOSGA016737, BGIOSGA009842, BGIOSGA023203, BGIOSGA006014,
BGIOSGA031899, BGIOSGA035172, BGIOSGA030863, BGIOSGA009692, BGIOSGA030455, BGIOSGA030744, BGIOSGA021504, BGIOSGA003405, BGIOSGA008530, BGIOSGA020066, BGIOSGA029084, BGIOSGA004804, BGIOSGA005906, BGIOSGA028096, BGIOSGA003376, BGIOSGA020254, BGIOSGA023267, BGIOSGA038146, BGIOSGA010213, BGIOSGA013388, BGIOSGA034039, BGIOSGA002065, BGIOSGA020719, BGIOSGA013067, BGIOSGA004665,
BGIOSGA031277, BGIOSGA011640, BGIOSGA017418, BGIOSGA008162, BGIOSGA025167, BGIOSGA019907, BGIOSGA027926, BGIOSGA020542, BGIOSGA010613, BGIOSGA010810, BGIOSGA004564, BGIOSGA031354, BGIOSGA005963, BGIOSGA017731, BGIOSGA016256, BGIOSGA025028, BGIOSGA020152, BGIOSGA006192, BGIOSGA035293, BGIOSGA014095, BGIOSGA006182, BGIOSGA032339, BGIOSGA024298, BGIOSGA020083, BGIOSGA036020,
BGIOSGA019570, BGIOSGA018954, BGIOSGA010534, BGIOSGA031389, BGIOSGA012746, BGIOSGA017365, BGIOSGA015323, BGIOSGA005675, BGIOSGA024394, BGIOSGA025338, BGIOSGA026164, BGIOSGA028595, BGIOSGA013620, BGIOSGA033370, BGIOSGA002186, BGIOSGA029984, BGIOSGA030596, BGIOSGA000201, BGIOSGA003223, BGIOSGA019200, BGIOSGA034191, BGIOSGA023606, BGIOSGA015682, BGIOSGA015450, BGIOSGA021213,
BGIOSGA018406, BGIOSGA019574, BGIOSGA033044, BGIOSGA014172, BGIOSGA004282, BGIOSGA001585, BGIOSGA022743, BGIOSGA023761, BGIOSGA019171, BGIOSGA033275, BGIOSGA031015, BGIOSGA020554, BGIOSGA020501, BGIOSGA029813, BGIOSGA019165, BGIOSGA012078, BGIOSGA000601, BGIOSGA026267, BGIOSGA020335, BGIOSGA015471, BGIOSGA021601, BGIOSGA040671, BGIOSGA037988, BGIOSGA025690, BGIOSGA007221,
BGIOSGA011490, BGIOSGA038009, BGIOSGA030688, BGIOSGA035379, BGIOSGA013181, BGIOSGA010234, BGIOSGA037425, BGIOSGA014122, BGIOSGA033729, BGIOSGA027770, BGIOSGA030546, BGIOSGA024934, BGIOSGA009831, BGIOSGA000206, BGIOSGA034229, BGIOSGA000500, BGIOSGA030703, BGIOSGA024589, BGIOSGA012089, BGIOSGA010423, BGIOSGA035071, BGIOSGA022943, BGIOSGA022150, BGIOSGA010248, BGIOSGA035348,
BGIOSGA038734, BGIOSGA032118, BGIOSGA008446, BGIOSGA012242, BGIOSGA031967, BGIOSGA040715, BGIOSGA033834, BGIOSGA019342, BGIOSGA012495, BGIOSGA004420, BGIOSGA003901, BGIOSGA013039, BGIOSGA010585, BGIOSGA023083, BGIOSGA036984, BGIOSGA033219, BGIOSGA028809, BGIOSGA016294, BGIOSGA002073, BGIOSGA036810, BGIOSGA038755, BGIOSGA019487, BGIOSGA012505, BGIOSGA034453, BGIOSGA036009,
BGIOSGA012980, BGIOSGA031403, BGIOSGA021876, BGIOSGA030494, BGIOSGA034809, BGIOSGA039092, BGIOSGA032813, BGIOSGA005705, BGIOSGA027712, BGIOSGA015684, BGIOSGA022464, BGIOSGA038751, BGIOSGA028297, BGIOSGA037623, BGIOSGA037431, BGIOSGA009414, BGIOSGA022697, BGIOSGA026434, BGIOSGA010329, BGIOSGA013135, BGIOSGA036341, BGIOSGA032629, BGIOSGA002754, BGIOSGA025155, BGIOSGA037710,
BGIOSGA004150, BGIOSGA014861, BGIOSGA013517, BGIOSGA003221, BGIOSGA029592, BGIOSGA021984, BGIOSGA002210, BGIOSGA020809, BGIOSGA020215, BGIOSGA021762, BGIOSGA015144, BGIOSGA002519, BGIOSGA012066, BGIOSGA033600, BGIOSGA006569, BGIOSGA020204, BGIOSGA000758, BGIOSGA021329, BGIOSGA036184, BGIOSGA023644, BGIOSGA035113, BGIOSGA032359, BGIOSGA024634, BGIOSGA029074, BGIOSGA036401,
BGIOSGA008751, BGIOSGA019450, BGIOSGA017603, BGIOSGA009908, BGIOSGA024978, BGIOSGA025423, BGIOSGA026923, BGIOSGA005058, BGIOSGA007780, BGIOSGA031990, BGIOSGA031767, BGIOSGA019626, BGIOSGA011006, BGIOSGA036798, BGIOSGA035425, BGIOSGA027618, BGIOSGA007010, BGIOSGA034926, BGIOSGA029229, BGIOSGA016366, BGIOSGA032696, BGIOSGA020202, BGIOSGA030532, BGIOSGA010854, BGIOSGA012959,
BGIOSGA005752, BGIOSGA025422, BGIOSGA013424, BGIOSGA019042, BGIOSGA022708, BGIOSGA019211, BGIOSGA021646, BGIOSGA004083, BGIOSGA012128, BGIOSGA036480, BGIOSGA036902, BGIOSGA037202, BGIOSGA035822, BGIOSGA035026, BGIOSGA027699, BGIOSGA023780, BGIOSGA031334, BGIOSGA013878, BGIOSGA015153, BGIOSGA004469, BGIOSGA011775, BGIOSGA027553, BGIOSGA012161, BGIOSGA036947, BGIOSGA003868,
BGIOSGA013941, BGIOSGA036448, BGIOSGA029985, BGIOSGA019448, BGIOSGA015381, BGIOSGA026746, BGIOSGA013438, BGIOSGA032549, BGIOSGA002787, BGIOSGA023519, BGIOSGA036070, BGIOSGA017735, BGIOSGA022009, BGIOSGA040485, BGIOSGA036195, BGIOSGA023560, BGIOSGA000937, BGIOSGA009484, BGIOSGA035587, BGIOSGA006046, BGIOSGA037199, BGIOSGA026733, BGIOSGA018955, BGIOSGA006920, BGIOSGA009021,
BGIOSGA019168, BGIOSGA027046, BGIOSGA018264, BGIOSGA016548, BGIOSGA015507, BGIOSGA015311, BGIOSGA029050, BGIOSGA037101, BGIOSGA035528, BGIOSGA020192, BGIOSGA032295, BGIOSGA020592, BGIOSGA025238, BGIOSGA028701, BGIOSGA018194, BGIOSGA010772, BGIOSGA002605, BGIOSGA027571, BGIOSGA017640, BGIOSGA008886, BGIOSGA002236, BGIOSGA034497, BGIOSGA012965, BGIOSGA015795, BGIOSGA008286,
BGIOSGA002151, BGIOSGA022842, BGIOSGA026446, BGIOSGA023544, BGIOSGA017541, BGIOSGA008480, BGIOSGA003925, BGIOSGA006019, BGIOSGA009245, BGIOSGA007652, BGIOSGA028426, BGIOSGA005002, BGIOSGA034540, BGIOSGA006963, BGIOSGA032776, BGIOSGA029715, BGIOSGA029033, BGIOSGA031690, BGIOSGA004883, BGIOSGA003818, BGIOSGA011549, BGIOSGA023472, BGIOSGA011819, BGIOSGA029128, BGIOSGA009951,
BGIOSGA037676, BGIOSGA039136, BGIOSGA014941, BGIOSGA009838, BGIOSGA028467, BGIOSGA003205, BGIOSGA010700, BGIOSGA026041, BGIOSGA006671, BGIOSGA002363, BGIOSGA009470, BGIOSGA014060, BGIOSGA013269, BGIOSGA010939, BGIOSGA000485, BGIOSGA036318, BGIOSGA030707, BGIOSGA016569, BGIOSGA017200, BGIOSGA027158, BGIOSGA000147, BGIOSGA036659, BGIOSGA028551, BGIOSGA020318, BGIOSGA032792,
BGIOSGA015804, BGIOSGA005184, BGIOSGA020261, BGIOSGA008436, BGIOSGA017483, BGIOSGA001521, BGIOSGA026154, BGIOSGA036930, BGIOSGA037799, BGIOSGA039451, BGIOSGA030641, BGIOSGA029679, BGIOSGA017387, BGIOSGA011115, BGIOSGA040603, BGIOSGA029174, BGIOSGA004395, BGIOSGA008379, BGIOSGA006779, BGIOSGA033436, BGIOSGA025941, BGIOSGA018071, BGIOSGA009175, BGIOSGA019056, BGIOSGA038382,
BGIOSGA000547, BGIOSGA008746, BGIOSGA040179, BGIOSGA035125, BGIOSGA034631, BGIOSGA024435, BGIOSGA002828, BGIOSGA027677, BGIOSGA026299, BGIOSGA002181, BGIOSGA029459, BGIOSGA006343, BGIOSGA017417, BGIOSGA009600, BGIOSGA010662, BGIOSGA014946, BGIOSGA009689, BGIOSGA006593, BGIOSGA019352, BGIOSGA012231, BGIOSGA000266, BGIOSGA014752, BGIOSGA018825, BGIOSGA006237, BGIOSGA023895,
BGIOSGA036779, BGIOSGA025247, BGIOSGA009338, BGIOSGA016363, BGIOSGA027311, BGIOSGA024702, BGIOSGA021003, BGIOSGA002900, BGIOSGA007985, BGIOSGA004236, BGIOSGA011470, BGIOSGA037646, BGIOSGA037097, BGIOSGA026243, BGIOSGA009736, BGIOSGA011585, BGIOSGA019101, BGIOSGA034984, BGIOSGA026614, BGIOSGA026014, BGIOSGA034793, BGIOSGA001352, BGIOSGA025198, BGIOSGA011007, BGIOSGA000205,
BGIOSGA038361, BGIOSGA014269, BGIOSGA015301, BGIOSGA036263, BGIOSGA029057, BGIOSGA036309, BGIOSGA030614, BGIOSGA002295, BGIOSGA032695, BGIOSGA022253, BGIOSGA019280, BGIOSGA004462, BGIOSGA023280, BGIOSGA013611, BGIOSGA001942, BGIOSGA034653, BGIOSGA026084, BGIOSGA011026, BGIOSGA026568, BGIOSGA030368, BGIOSGA029689, BGIOSGA020014, BGIOSGA012838, BGIOSGA028036, BGIOSGA001497,
BGIOSGA002062, BGIOSGA033981, BGIOSGA018293, BGIOSGA026782, BGIOSGA021871, BGIOSGA038895, BGIOSGA029118, BGIOSGA007636, BGIOSGA024568, BGIOSGA018625, BGIOSGA030552, BGIOSGA016758, BGIOSGA035868, BGIOSGA026561, BGIOSGA037250, BGIOSGA031548, BGIOSGA009798, BGIOSGA003798, BGIOSGA026404, BGIOSGA004389, BGIOSGA015562, BGIOSGA013111, BGIOSGA022883, BGIOSGA024388, BGIOSGA008424,
BGIOSGA025213, BGIOSGA008594, BGIOSGA013292, BGIOSGA030956, BGIOSGA012361, BGIOSGA037416, BGIOSGA035511, BGIOSGA017453, BGIOSGA034679, BGIOSGA022419, BGIOSGA013206, BGIOSGA007911, BGIOSGA003228, BGIOSGA036428, BGIOSGA024223, BGIOSGA013818, BGIOSGA006592, BGIOSGA024337, BGIOSGA026686, BGIOSGA006349, BGIOSGA034351, BGIOSGA037593, BGIOSGA020051, BGIOSGA008189, BGIOSGA026625,
BGIOSGA022392, BGIOSGA004284, BGIOSGA038644, BGIOSGA018124, BGIOSGA012673, BGIOSGA011955, BGIOSGA016590, BGIOSGA029699, BGIOSGA024864, BGIOSGA002130, BGIOSGA024591, BGIOSGA015413, BGIOSGA007194, BGIOSGA035576, BGIOSGA035808, BGIOSGA012986, BGIOSGA009911, BGIOSGA017432, BGIOSGA036130, BGIOSGA024681, BGIOSGA028800, BGIOSGA024979, BGIOSGA029480, BGIOSGA020662, BGIOSGA000448,
BGIOSGA029902, BGIOSGA003289, BGIOSGA020300, BGIOSGA006096, BGIOSGA027636, BGIOSGA001217, BGIOSGA010449, BGIOSGA010411, BGIOSGA034665, BGIOSGA004374, BGIOSGA031182, BGIOSGA027718, BGIOSGA000524, BGIOSGA036468, BGIOSGA026444, BGIOSGA034420, BGIOSGA023641, BGIOSGA004292, BGIOSGA017205, BGIOSGA036655, BGIOSGA013688, BGIOSGA040000, BGIOSGA020951, BGIOSGA032052, BGIOSGA017060
